# Chromatin organisation > nucleosome remodeling > other chromatin remodeling activities > Rad5/16-like group > chromatin remodeling factor (Rad5-like)

Organism: Brassica oleracea
Source: MapMan bin assignment (PLAZA 5.0)

Genes assigned to this bin (3):
- BolC5t29116H
- BolC5t29111H
- BolC8t46975H

Identifier: 12.4.8.3.2
Parent bin: Chromatin organisation > nucleosome remodeling > other chromatin remodeling activities > Rad5/16-like group
